Organism: Solanum lycopersicum
Source: MapMan bin assignment (PLAZA 5.0)

Genes assigned to this bin (2):
- LOC101265715 (acetate--CoA ligase CCL3)
- LOC101259973 (acetate--CoA ligase CCL3)

MapMan bin: Lipid metabolism > lipid degradation > fatty acid degradation > glyoxylate cycle > acetate-malate shunt > peroxisomal acetyl-CoA synthetase (ACN/BZU)
Identifier: 5.7.3.6.6.1
Parent bin: Lipid metabolism > lipid degradation > fatty acid degradation > glyoxylate cycle > acetate-malate shunt
